# Photosynthesis > photophosphorylation > photosystem I > assembly and maintenance > assembly factor (Y3IP1)

Organism: Lotus japonicus
Source: MapMan bin assignment (PLAZA 5.0)

Genes assigned to this bin (1):
- Lj4g0016411

Identifier: 1.1.4.3.6
Parent bin: Photosynthesis > photophosphorylation > photosystem I > assembly and maintenance
